Lipid metabolism > phytosterol metabolism > phytosterol esterification > acyl-CoA:cholesterol acyltransferase
Chenopodium quinoa, MapMan bin assignment (MapMan store resource 546)

Identifier: 5.5.4.2
Parent bin: Lipid metabolism > phytosterol metabolism > phytosterol esterification

Genes assigned to this bin (9):
- aur62015914-ra
- aur62024756-ra
- aur62021865-ra
- aur62015913-ra
- aur62012787-ra
- aur62024757-ra
- aur62021860-ra
- aur62012794-ra
- aur62012792-ra
